Biotin biosynthesis in Prochlorococcus marinus sub marinus CCMP1375 SS120

Genome GCF_000007925.1 (Cyanobacteriota); 6 of 8 orthologous groups present.

- UbiE, Ubiquinone/menaquinone biosynthesis C-methylase UbiE/MenG (COG2226): PRO_RS02190 (WP_011124582.1, 233 aa), PRO_RS05120 (WP_011125192.1, 355 aa), PRO_RS06310 (WP_036891957.1, 213 aa), PRO_RS07950 (WP_011125774.1, 251 aa), PRO_RS08140 (WP_011125811.1, 309 aa)
- BioF, 7-keto-8-aminopelargonate synthetase (COG0156; EC 2.3.1.47): PRO_RS07940 (WP_011125772.1, 381 aa)
  6-carboxyhexanoyl-[ACP] + L-alanine + H(+) = (8S)-8-amino-7-oxononanoate + holo-[ACP] + CO2
- BioA, Adenosylmethionine-8-amino-7-oxononanoate aminotransferase (COG0161; EC 2.6.1.62): PRO_RS07960 (WP_011125776.1, 434 aa)
  (8S)-8-amino-7-oxononanoate + S-adenosyl-L-methionine = S-adenosyl-4-methylsulfanyl-2-oxobutanoate + (7R,8S)-7,8-diammoniononanoate
- BioD, Dethiobiotin synthetase (COG0132; EC 6.3.3.3): PRO_RS07955 (WP_011125775.1, 219 aa)
  (7R,8S)-7,8-diammoniononanoate + CO2 + ATP = (4R,5S)-dethiobiotin + ADP + phosphate + 3 H(+)
- BioB, Biotin synthase (COG0502; EC 2.8.1.6): PRO_RS05430 (WP_011125254.1, 332 aa)
  (4R,5S)-dethiobiotin + (sulfur carrier)-SH + 2 reduced [2Fe-2S]-[ferredoxin] + 2 S-adenosyl-L-methionine = (sulfur carrier)-H + biotin + 2 5'-deoxyadenosine + 2 L-methionine + 2 oxidized [2Fe-2S]-[ferredoxin]
- BirA2, Biotin-protein ligase (COG0340; EC 6.3.4.15): PRO_RS02200 (WP_011124584.1, 253 aa)
  biotin + L-lysyl-[protein] + ATP = N(6)-biotinyl-L-lysyl-[protein] + AMP + diphosphate + H(+)
Not found in this genome: CypX (COG2124), BioW (COG1424)
